Organism: Mus musculus (translated from human by orthology)
Evidence: text mining, prediction, high-throughput screens or automatic expansion of pathway diagrams; not curated as such by hand

Text-mined or predicted regulation:
- Transcription factors without a cited paper, each regulates transcription of [this gene product]: E2f1 [PAZAR, DoRothEA confidence D]; Nrf1 [ENCODE-proximal]

Target: Emc6
Identifier: Q9CQW0
Protein name: ER membrane protein complex subunit 6